Riboflavin/FAD biosynthesis in Candidatus Bandiella numerosa

Genome GCF_029981845.1 (Alphaproteobacteria); 7 of 12 orthologous groups present.

- ribA, GTP cyclohydrolase II (COG0807; EC 3.5.4.25): N3Z17_RS02490 (WP_282472434.1, 361 aa)
- RibD1, Diaminohydroxyphosphoribosylaminopyrimidine deaminase (COG0117; EC 3.5.4.26): N3Z17_RS03055 (WP_282472536.1, 348 aa)
- RibD2, 5-amino-6-(5-phosphoribosylamino)uracil reductase (COG1985; EC 1.1.1.193): N3Z17_RS03055 (WP_282472536.1, 348 aa)
- RibB, 3,4-dihydroxy-2-butanone 4-phosphate synthase (COG0108; EC 4.1.99.12): N3Z17_RS03805 (WP_282471414.1, 199 aa)
- RibE, 6,7-dimethyl-8-ribityllumazine synthase (COG0054; EC 2.5.1.78): N3Z17_RS01860 (WP_282472319.1, 147 aa)
- RibC, Riboflavin synthase (COG0307; EC 2.5.1.9): N3Z17_RS06090 (WP_282471827.1, 195 aa)
- RibF1, FAD synthase (COG0196; EC 2.7.7.2): N3Z17_RS06455 (WP_282471894.1, 317 aa)
Not found in this genome: gch3 (COG2429), ArfB (COG1402), RibCA (COG1731), RifK (COG1339), RibL (COG0615)
